Organism: Gossypium hirsutum. Proteins placed by automatic annotation (unreviewed entries).

Sub-pathway: phosphatidylethanolamine from CDP-diacylglycerol
Step 1 of 2: CDP-diacylglycerol--serine O-phosphatidyltransferase (EC 2.7.8.8). Genes: A9XU49, LOC107888495 (A0A1U8HQ03), LOC107931303 (A0A1U8MXE9), LOC107946209 (A0A1U8ND95)
  a CDP-1,2-diacyl-sn-glycerol + L-serine = a 1,2-diacyl-sn-glycero-3-phospho-L-serine + CMP + H(+) [RHEA:16913]
Step 2 of 2: phosphatidylserine decarboxylase (EC 4.1.1.65). Genes: LOC107929224 (A0A1U8LRP4), LOC107929560 (A0A1U8LTG1), LOC107932289 (A0A1U8LYU5), LOC107943413 (A0A1U8N0L5)
  a 1,2-diacyl-sn-glycero-3-phospho-L-serine + H(+) = a 1,2-diacyl-sn-glycero-3-phosphoethanolamine + CO2 [RHEA:20828]

Sub-pathway: phosphatidylethanolamine from ethanolamine
Step 2 of 3: ethanolamine-phosphate cytidylyltransferase (EC 2.7.7.14). Genes: LOC107935960 (A0A1U8MB64)
  phosphoethanolamine + CTP + H(+) = CDP-ethanolamine + diphosphate [RHEA:24592]

Not placed at a step:
Other members. Genes: A9XU51, A9XU52, A9XU53, LOC107906190 (A0A1U8JIW0), LOC107924437 (A0A1U8LB95), LOC107937196 (A0A1U8MFB9)

Pathway: phosphatidylethanolamine biosynthesis (phospholipid metabolism) in Gossypium hirsutum.
